Organism: Methanohalophilus euhalobius. Proteins placed by automatic annotation (unreviewed entries).

Member: tRNA-guanine(15) transglycosylase (EC 2.4.2.48). Genes: tgtA (SAMN06295989_101457, A0A285EQV8)
  guanosine(15) in tRNA + 7-cyano-7-carbaguanine = 7-cyano-7-carbaguanosine(15) in tRNA + guanine [RHEA:43164]
Other members. Genes: SAMN06295989_1137 (A0A285GC18)

Pathway: archaeosine-tRNA biosynthesis (trna modification) in Methanohalophilus euhalobius.
